Clusters of the STRING functional association network
Organism: Kalmanozyma brasiliensis GHG001

NADH dehydrogenase complex: V5E773_KALBG, V5EDU8_KALBG, V5ER99_KALBG, V5EU99_KALBG, V5EXK1_KALBG
Mixed, incl. NmrA-like domain, and 4Fe-4S ferredoxin, iron-sulphur binding, conserved site: V5ENB2_KALBG, V5EWB1_KALBG, V5EX94_KALBG, V5F3B1_KALBG, V5GRY7_KALBG
Cytochrome complex: V5E3C7_KALBG, V5E5W6_KALBG, V5EA86_KALBG, V5EAI1_KALBG, V5EKW6_KALBG, V5EM94_KALBG, V5ENJ4_KALBG, V5EU26_KALBG, V5EUY9_KALBG, V5EXL8_KALBG, V5EXX9_KALBG, V5EZZ2_KALBG, V5F0E2_KALBG, V5F0H1_KALBG, V5F128_KALBG, V5GSG1_KALBG, V5GW57_KALBG
Cytochrome complex: V5EA86_KALBG, V5EM94_KALBG, V5ENJ4_KALBG, V5EU26_KALBG, V5EUY9_KALBG, V5EXL8_KALBG, V5EXX9_KALBG, V5F0E2_KALBG, V5F0H1_KALBG, V5F128_KALBG, V5GSG1_KALBG
Mitochondrial respiratory chain complex IV, and Cytochrome c-like domain: V5ENJ4_KALBG, V5EUY9_KALBG, V5EXL8_KALBG, V5F0E2_KALBG, V5GSG1_KALBG
Mixed, incl. Photorespiration, and Glutaminase activity: V5E552_KALBG, V5E595_KALBG, V5EAC7_KALBG, V5EGV1_KALBG, V5GQ74_KALBG
Homeobox, and Transcription factor GATA: V5E3B7_KALBG, V5EEA3_KALBG, V5EEL7_KALBG, V5EXD6_KALBG, V5F331_KALBG
Sugar/inositol transporter, and Tag1: V5E2U8_KALBG, V5E8L7_KALBG, V5EB54_KALBG, V5EBN7_KALBG, V5EF75_KALBG, V5EJ95_KALBG, V5ENL8_KALBG, V5EPL0_KALBG, V5EQN2_KALBG, V5ES21_KALBG, V5ESF5_KALBG, V5EWL3_KALBG, V5EX47_KALBG, V5EXT9_KALBG, V5EY65_KALBG, V5EY79_KALBG, V5EYN3_KALBG, V5F091_KALBG, V5F1G6_KALBG, V5F1N8_KALBG, V5F236_KALBG, V5GF72_KALBG, V5GGW0_KALBG, V5GH31_KALBG, V5GJV6_KALBG, V5GLK8_KALBG, V5GP20_KALBG, V5GS88_KALBG
Sugar/inositol transporter, and Tag1: V5E8L7_KALBG, V5EB54_KALBG, V5EBN7_KALBG, V5EF75_KALBG, V5EJ95_KALBG, V5ENL8_KALBG, V5EQN2_KALBG, V5ESF5_KALBG, V5EX47_KALBG, V5EY65_KALBG, V5EY79_KALBG, V5F091_KALBG, V5F1G6_KALBG, V5F236_KALBG, V5GF72_KALBG, V5GH31_KALBG, V5GJV6_KALBG, V5GLK8_KALBG, V5GP20_KALBG, V5GS88_KALBG
Sugar transporter, conserved site: V5E8L7_KALBG, V5EB54_KALBG, V5EBN7_KALBG, V5EJ95_KALBG, V5ENL8_KALBG, V5EQN2_KALBG, V5ESF5_KALBG, V5EX47_KALBG, V5EY65_KALBG, V5EY79_KALBG, V5F091_KALBG, V5F1G6_KALBG, V5GF72_KALBG, V5GH31_KALBG, V5GJV6_KALBG
Sugar/inositol transporter, and Tag1: V5E8L7_KALBG, V5EBN7_KALBG, V5EJ95_KALBG, V5ENL8_KALBG, V5EQN2_KALBG, V5EY65_KALBG, V5EY79_KALBG, V5F1G6_KALBG, V5GH31_KALBG, V5GJV6_KALBG
Mixed, incl. Tag1, and Sugar transport: V5E8L7_KALBG, V5ENL8_KALBG, V5EY65_KALBG, V5F1G6_KALBG, V5GH31_KALBG
Proton-transporting two-sector ATPase complex: V5E4H0_KALBG, V5E566_KALBG, V5E5C0_KALBG, V5E5W2_KALBG, V5E7Z9_KALBG, V5E8F2_KALBG, V5E9V3_KALBG, V5EA08_KALBG, V5EDI1_KALBG, V5EKW7_KALBG, V5EKY3_KALBG, V5EM52_KALBG, V5EP42_KALBG, V5ER47_KALBG, V5ERS2_KALBG, V5EST6_KALBG, V5ETD2_KALBG, V5ETJ2_KALBG, V5ETZ8_KALBG, V5EU66_KALBG, V5EUH3_KALBG, V5EUM3_KALBG, V5EUN9_KALBG, V5EV33_KALBG, V5EVW1_KALBG, V5EWQ1_KALBG, V5EXN8_KALBG, V5EXS9_KALBG, V5F1I8_KALBG, V5GIQ6_KALBG, V5GLU5_KALBG, V5GM89_KALBG, V5GRQ7_KALBG, V5GWG2_KALBG
Proton-transporting ATP synthase complex: V5E4H0_KALBG, V5E566_KALBG, V5E9V3_KALBG, V5EA08_KALBG, V5EDI1_KALBG, V5EM52_KALBG, V5EST6_KALBG, V5ETD2_KALBG, V5ETJ2_KALBG, V5EU66_KALBG, V5EUN9_KALBG, V5EVW1_KALBG, V5EXS9_KALBG, V5GIQ6_KALBG, V5GLU5_KALBG, V5GM89_KALBG, V5GWG2_KALBG
Proton-transporting ATP synthase complex: V5E4H0_KALBG, V5E9V3_KALBG, V5EA08_KALBG, V5EDI1_KALBG, V5EST6_KALBG, V5ETD2_KALBG, V5ETJ2_KALBG, V5EVW1_KALBG, V5GIQ6_KALBG, V5GLU5_KALBG, V5GM89_KALBG, V5GWG2_KALBG
Proton-transporting ATP synthase complex, catalytic core F(1), and Proton-transporting ATP synthase, stator stalk: V5E4H0_KALBG, V5E9V3_KALBG, V5EA08_KALBG, V5ETD2_KALBG, V5ETJ2_KALBG, V5GLU5_KALBG, V5GM89_KALBG
Insulin receptor recycling: V5E5C0_KALBG, V5E5W2_KALBG, V5E7Z9_KALBG, V5E8F2_KALBG, V5EKW7_KALBG, V5EKY3_KALBG, V5EP42_KALBG, V5ER47_KALBG, V5ERS2_KALBG, V5ETZ8_KALBG, V5EUH3_KALBG, V5EUM3_KALBG, V5EV33_KALBG, V5EWQ1_KALBG, V5EXN8_KALBG, V5F1I8_KALBG, V5GRQ7_KALBG
Insulin receptor recycling: V5E5C0_KALBG, V5E7Z9_KALBG, V5E8F2_KALBG, V5EP42_KALBG, V5ER47_KALBG, V5ERS2_KALBG, V5ETZ8_KALBG, V5EUH3_KALBG, V5EUM3_KALBG, V5EV33_KALBG, V5EXN8_KALBG, V5GRQ7_KALBG
Insulin receptor recycling: V5E5C0_KALBG, V5E7Z9_KALBG, V5ER47_KALBG, V5ERS2_KALBG, V5ETZ8_KALBG, V5EUH3_KALBG, V5EUM3_KALBG
ABC transporters, and Peptidase S8, subtilisin, Asp-active site: V5E3E2_KALBG, V5E5X8_KALBG, V5E8M6_KALBG, V5EA64_KALBG, V5EA82_KALBG, V5EBW1_KALBG, V5ECU2_KALBG, V5EFU1_KALBG, V5EKA7_KALBG, V5EQG4_KALBG, V5EQW6_KALBG, V5ERR1_KALBG, V5ERX9_KALBG, V5ESJ1_KALBG, V5ESQ8_KALBG, V5ETW1_KALBG, V5ETY4_KALBG, V5EU75_KALBG, V5EVG5_KALBG, V5EWG9_KALBG, V5EWI6_KALBG, V5EX08_KALBG, V5EXB1_KALBG, V5EY37_KALBG, V5F118_KALBG, V5F272_KALBG, V5GGG9_KALBG, V5GHB8_KALBG, V5GI10_KALBG, V5GIH8_KALBG, V5GKY3_KALBG, V5GMT0_KALBG, V5GMV1_KALBG, V5GNX7_KALBG, V5GRL9_KALBG, V5GRY3_KALBG, V5GTF7_KALBG
ABC-type transporter activity, and Peptidase S8, subtilisin, Asp-active site: V5E5X8_KALBG, V5E8M6_KALBG, V5EA64_KALBG, V5EA82_KALBG, V5EFU1_KALBG, V5EKA7_KALBG, V5EQG4_KALBG, V5EQW6_KALBG, V5ESQ8_KALBG, V5ETW1_KALBG, V5ETY4_KALBG, V5EU75_KALBG, V5EVG5_KALBG, V5EWG9_KALBG, V5EWI6_KALBG, V5EX08_KALBG, V5EXB1_KALBG, V5EY37_KALBG, V5F118_KALBG, V5F272_KALBG, V5GGG9_KALBG, V5GHB8_KALBG, V5GIH8_KALBG, V5GMV1_KALBG, V5GNX7_KALBG, V5GRL9_KALBG, V5GRY3_KALBG
ABC-type transporter activity: V5E5X8_KALBG, V5E8M6_KALBG, V5EA64_KALBG, V5EA82_KALBG, V5EFU1_KALBG, V5EQG4_KALBG, V5EQW6_KALBG, V5ETY4_KALBG, V5EU75_KALBG, V5EVG5_KALBG, V5EWG9_KALBG, V5EWI6_KALBG, V5EXB1_KALBG, V5EY37_KALBG, V5F118_KALBG, V5GGG9_KALBG, V5GHB8_KALBG, V5GIH8_KALBG, V5GMV1_KALBG, V5GNX7_KALBG, V5GRL9_KALBG, V5GRY3_KALBG
ABC-type transporter activity: V5E5X8_KALBG, V5EA64_KALBG, V5EFU1_KALBG, V5EQG4_KALBG, V5EQW6_KALBG, V5ETY4_KALBG, V5EU75_KALBG, V5EVG5_KALBG, V5EWG9_KALBG, V5EWI6_KALBG, V5F118_KALBG, V5GGG9_KALBG, V5GHB8_KALBG, V5GIH8_KALBG, V5GMV1_KALBG, V5GNX7_KALBG, V5GRL9_KALBG
ABC-type transporter activity: V5E5X8_KALBG, V5EA64_KALBG, V5EFU1_KALBG, V5EQW6_KALBG, V5ETY4_KALBG, V5EVG5_KALBG, V5EWI6_KALBG, V5F118_KALBG, V5GIH8_KALBG, V5GMV1_KALBG, V5GNX7_KALBG, V5GRL9_KALBG
Recycling of bile acids and salts: V5EFU1_KALBG, V5ETY4_KALBG, V5GIH8_KALBG, V5GMV1_KALBG, V5GRL9_KALBG
ABC transporter family G domain, and GPI mannosyltransferase: V5EQG4_KALBG, V5EU75_KALBG, V5EWG9_KALBG, V5GGG9_KALBG, V5GHB8_KALBG
Intradiol ring-cleavage dioxygenase, core, and ABC transporter transmembrane region: V5E8M6_KALBG, V5EA82_KALBG, V5EXB1_KALBG, V5EY37_KALBG, V5GRY3_KALBG
Fungal trichothecene efflux pump (TRI12), and Sphingolipid de novo biosynthesis: V5E3E2_KALBG, V5EBW1_KALBG, V5ECU2_KALBG, V5ERX9_KALBG, V5GI10_KALBG, V5GMT0_KALBG
Mixed, incl. Alpha/beta hydrolase fold-3, and Ubiquinol biosynthesis: V5E3V1_KALBG, V5E4K8_KALBG, V5E624_KALBG, V5E955_KALBG, V5E9Z2_KALBG, V5EA56_KALBG, V5EBA6_KALBG, V5EHA0_KALBG, V5EJZ2_KALBG, COQ3, V5ENJ2_KALBG, V5ENX3_KALBG, V5EP92_KALBG, V5EP98_KALBG, V5EPA0_KALBG, V5EQ17_KALBG, V5EQ51_KALBG, V5EQI1_KALBG, V5ERH4_KALBG, V5ESE3_KALBG, V5ET02_KALBG, V5ET22_KALBG, V5ET51_KALBG, COQ5, V5ETM3_KALBG, COQ4, V5EU94_KALBG, V5EUP7_KALBG, V5EUR1_KALBG, V5EUY1_KALBG, V5EVA0_KALBG, V5EVF2_KALBG, V5EVT0_KALBG, V5EWB4_KALBG, V5EWE4_KALBG, V5EWF3_KALBG, V5EWL5_KALBG, V5EWN7_KALBG, V5EWX6_KALBG, V5EX23_KALBG, V5EXE0_KALBG, V5EY24_KALBG, V5EZ79_KALBG, V5EZ93_KALBG, V5F0T9_KALBG, V5F2Y2_KALBG, V5GF67_KALBG, V5GFE5_KALBG, COQ7, V5GJP8_KALBG, V5GN18_KALBG, V5GP58_KALBG, V5GQV5_KALBG, V5GRC6_KALBG, V5GRE3_KALBG, V5GRN3_KALBG, V5GS32_KALBG, V5GTC7_KALBG, V5GTE4_KALBG, V5GUS7_KALBG
Mixed, incl. Alpha/beta hydrolase fold-3, and Ubiquinone metabolic process: V5E3V1_KALBG, V5E4K8_KALBG, V5E624_KALBG, V5E955_KALBG, V5E9Z2_KALBG, V5EA56_KALBG, V5EBA6_KALBG, V5EHA0_KALBG, COQ3, V5ENJ2_KALBG, V5ENX3_KALBG, V5EP98_KALBG, V5EPA0_KALBG, V5EQ17_KALBG, V5EQ51_KALBG, V5EQI1_KALBG, V5ERH4_KALBG, V5ESE3_KALBG, V5ET02_KALBG, V5ET22_KALBG, V5ET51_KALBG, COQ5, V5ETM3_KALBG, COQ4, V5EU94_KALBG, V5EUP7_KALBG, V5EUY1_KALBG, V5EVA0_KALBG, V5EVF2_KALBG, V5EVT0_KALBG, V5EWB4_KALBG, V5EWE4_KALBG, V5EWF3_KALBG, V5EWL5_KALBG, V5EWX6_KALBG, V5EXE0_KALBG, V5EY24_KALBG, V5EZ79_KALBG, V5EZ93_KALBG, V5F0T9_KALBG, V5F2Y2_KALBG, V5GF67_KALBG, V5GFE5_KALBG, COQ7, V5GJP8_KALBG, V5GN18_KALBG, V5GP58_KALBG, V5GQV5_KALBG, V5GRC6_KALBG, V5GRE3_KALBG, V5GRN3_KALBG, V5GTC7_KALBG, V5GTE4_KALBG, V5GUS7_KALBG
Mixed, incl. Alpha/beta hydrolase fold-3, and Flavin monooxygenase-like: V5E3V1_KALBG, V5E4K8_KALBG, V5E624_KALBG, V5E955_KALBG, V5EBA6_KALBG, V5ENJ2_KALBG, V5ENX3_KALBG, V5EP98_KALBG, V5EPA0_KALBG, V5EQ51_KALBG, V5ESE3_KALBG, V5ET02_KALBG, V5ET22_KALBG, V5ET51_KALBG, V5EU94_KALBG, V5EUP7_KALBG, V5EVA0_KALBG, V5EVF2_KALBG, V5EWB4_KALBG, V5EWX6_KALBG, V5EY24_KALBG, V5EZ79_KALBG, V5F0T9_KALBG, V5F2Y2_KALBG, V5GF67_KALBG, V5GFE5_KALBG, V5GN18_KALBG, V5GP58_KALBG, V5GRC6_KALBG, V5GRE3_KALBG, V5GRN3_KALBG, V5GTC7_KALBG, V5GTE4_KALBG, V5GUS7_KALBG
Alpha/beta hydrolase fold-3, and Flavin monooxygenase-like: V5E4K8_KALBG, V5E624_KALBG, V5E955_KALBG, V5EBA6_KALBG, V5ENJ2_KALBG, V5ENX3_KALBG, V5EPA0_KALBG, V5EQ51_KALBG, V5ESE3_KALBG, V5ET02_KALBG, V5ET51_KALBG, V5EUP7_KALBG, V5EVF2_KALBG, V5EWB4_KALBG, V5EWX6_KALBG, V5EY24_KALBG, V5EZ79_KALBG, V5F0T9_KALBG, V5F2Y2_KALBG, V5GF67_KALBG, V5GFE5_KALBG, V5GP58_KALBG, V5GRE3_KALBG, V5GRN3_KALBG, V5GTC7_KALBG, V5GTE4_KALBG, V5GUS7_KALBG
Alpha/beta hydrolase fold-3, and Flavin monooxygenase-like: V5E4K8_KALBG, V5E955_KALBG, V5EPA0_KALBG, V5ESE3_KALBG, V5ET02_KALBG, V5ET51_KALBG, V5EUP7_KALBG, V5EVF2_KALBG, V5EWB4_KALBG, V5EZ79_KALBG, V5F0T9_KALBG, V5GF67_KALBG, V5GRE3_KALBG, V5GRN3_KALBG, V5GTC7_KALBG, V5GTE4_KALBG, V5GUS7_KALBG
Alpha/beta hydrolase fold-3, and Flavin monooxygenase-like: V5E4K8_KALBG, V5E955_KALBG, V5EUP7_KALBG, V5EVF2_KALBG, V5EZ79_KALBG, V5GRE3_KALBG, V5GTC7_KALBG
Mixed, incl. FAD binding domain, and ATPase inhibitor activity: V5ESE3_KALBG, V5ET02_KALBG, V5ET51_KALBG, V5GF67_KALBG, V5GRN3_KALBG, V5GTE4_KALBG
Pyridine nucleotide-disulphide oxidoreductase, and Alpha/beta hydrolase fold-3: V5E624_KALBG, V5ENJ2_KALBG, V5ENX3_KALBG, V5EQ51_KALBG, V5F2Y2_KALBG, V5GFE5_KALBG
Mixed, incl. Transcription factor TFIIIC complex, and Myc-type, basic helix-loop-helix (bHLH) domain: V5E6R0_KALBG, V5EJ00_KALBG, V5EKX7_KALBG, V5ELH6_KALBG, V5EPT7_KALBG, V5EPZ4_KALBG, V5EQ44_KALBG, V5ES29_KALBG, V5ES81_KALBG, V5ESY0_KALBG, V5ET36_KALBG, V5EZI9_KALBG, V5GMW5_KALBG, V5GRE8_KALBG, V5GVL9_KALBG
Ubiquinone metabolic process, and ABC1 atypical kinase-like domain: V5E9Z2_KALBG, V5EA56_KALBG, V5EHA0_KALBG, COQ3, V5EQ17_KALBG, V5EQI1_KALBG, V5ERH4_KALBG, COQ5, V5ETM3_KALBG, COQ4, V5EUY1_KALBG, V5EVT0_KALBG, V5EWE4_KALBG, V5EWF3_KALBG, V5EXE0_KALBG, V5EZ93_KALBG, COQ7, V5GJP8_KALBG
Ubiquinone metabolic process, and ABC1 atypical kinase-like domain: V5E9Z2_KALBG, COQ3, V5EQ17_KALBG, V5EQI1_KALBG, V5ERH4_KALBG, COQ5, V5ETM3_KALBG, COQ4, V5EUY1_KALBG, V5EWE4_KALBG, COQ7, V5GJP8_KALBG
Ubiquinone biosynthesis: COQ3, COQ5, COQ4, V5EUY1_KALBG, COQ7
